Peptidoglycan biosynthesis - Thioalkalivibrio sulfidiphilus
KEGG pathway tgr00550
Organism: Thioalkalivibrio sulfidiphilus (Prokaryotes > Bacteria > other Gammaproteobacteria > Thioalkalivibrio)
The steps and any description are KEGG's general ones. This genome's genes are matched to them by orthology.
Class: Metabolism > Glycan biosynthesis and metabolism

## Reactions
UDP-N-acetyl-alpha-D-glucosamine => UDP-N-acetyl-3-(1-carboxyvinyl)-D-glucosamine. Phosphoenolpyruvate + UDP-N-acetyl-alpha-D-glucosamine <=> UDP-N-acetyl-3-(1-carboxyvinyl)-D-glucosamine + Orthophosphate (R00660, EC 2.5.1.7). Catalysed by UDP-N-acetylglucosamine 1-carboxyvinyltransferase: Tgr7_0742.
UDP-N-acetyl-3-(1-carboxyvinyl)-D-glucosamine => UDP-N-acetylmuramate. UDP-N-acetylmuramate + NAD+ <=> UDP-N-acetyl-3-(1-carboxyvinyl)-D-glucosamine + NADH + H+ (R03191, EC 1.3.1.98). Catalysed by UDP-N-acetylmuramate dehydrogenase: Tgr7_0771.
UDP-N-acetylmuramate => UDP-N-acetylmuramoyl-L-alanine. ATP + UDP-N-acetylmuramate + L-Alanine <=> ADP + Orthophosphate + UDP-N-acetylmuramoyl-L-alanine (R03193, EC 6.3.2.8). Catalysed by UDP-N-acetylmuramate--alanine ligase: Tgr7_0770.
UDP-N-acetylmuramoyl-L-alanine => UDP-N-acetylmuramoyl-L-alanyl-D-glutamate. ATP + UDP-N-acetylmuramoyl-L-alanine + D-Glutamate <=> ADP + Orthophosphate + UDP-N-acetylmuramoyl-L-alanyl-D-glutamate (R02783, EC 6.3.2.9). Catalysed by UDP-N-acetylmuramoylalanine--D-glutamate ligase: Tgr7_0767.
UDP-N-acetylmuramoyl-L-alanyl-gamma-D-glutamyl-L-lysine + D-Alanyl-D-alanine => UDPMurNAc(oyl-L-Ala-D-gamma-Glu-L-Lys-D-Ala-D-Ala). ATP + UDP-N-acetylmuramoyl-L-alanyl-gamma-D-glutamyl-L-lysine + D-Alanyl-D-alanine <=> ADP + Orthophosphate + UDPMurNAc(oyl-L-Ala-D-gamma-Glu-L-Lys-D-Ala-D-Ala) (R04573, EC 6.3.2.10). Catalysed by UDP-N-acetylmuramoyl-tripeptide--D-alanyl-D-alanine ligase: Tgr7_0765.
UDPMurNAc(oyl-L-Ala-D-gamma-Glu-L-Lys-D-Ala-D-Ala) + di-trans,poly-cis-Undecaprenyl phosphate => MurAc(oyl-L-Ala-D-gamma-Glu-L-Lys-D-Ala-D-Ala)-diphospho-undecaprenol. UDPMurNAc(oyl-L-Ala-D-gamma-Glu-L-Lys-D-Ala-D-Ala) + di-trans,poly-cis-Undecaprenyl phosphate <=> UMP + MurAc(oyl-L-Ala-D-gamma-Glu-L-Lys-D-Ala-D-Ala)-diphospho-undecaprenol (R05629, EC 2.7.8.13). Catalysed by phospho-N-acetylmuramoyl-pentapeptide-transferase: Tgr7_0766.
MurAc(oyl-L-Ala-D-gamma-Glu-L-Lys-D-Ala-D-Ala)-diphospho-undecaprenol => Undecaprenyl-diphospho-N-acetylmuramoyl-(N-acetylglucosamine)-L-alanyl-gamma-D-glutamyl-L-lysyl-D-alanyl-D-alanine. MurAc(oyl-L-Ala-D-gamma-Glu-L-Lys-D-Ala-D-Ala)-diphospho-undecaprenol + UDP-N-acetyl-alpha-D-glucosamine <=> Undecaprenyl-diphospho-N-acetylmuramoyl-(N-acetylglucosamine)-L-alanyl-gamma-D-glutamyl-L-lysyl-D-alanyl-D-alanine + UDP (R05662, EC 2.4.1.227). Catalysed by UDP-N-acetylglucosamine--N-acetylmuramyl-(pentapeptide) pyrophosphoryl-undecaprenol N-acetylglucosamine transferase: Tgr7_0769.
UDP-N-acetylmuramoyl-L-alanyl-D-glutamate => UDP-N-acetylmuramoyl-L-alanyl-gamma-D-glutamyl-meso-2,6-diaminopimelate. ATP + UDP-N-acetylmuramoyl-L-alanyl-D-glutamate + meso-2,6-Diaminoheptanedioate <=> ADP + Orthophosphate + UDP-N-acetylmuramoyl-L-alanyl-gamma-D-glutamyl-meso-2,6-diaminopimelate (R02788, EC 6.3.2.13). Catalysed by UDP-N-acetylmuramoyl-L-alanyl-D-glutamate--2,6-diaminopimelate ligase: Tgr7_0764.
UDP-N-acetylmuramoyl-L-alanyl-gamma-D-glutamyl-meso-2,6-diaminopimelate + D-Alanyl-D-alanine => UDP-N-acetylmuramoyl-L-alanyl-D-glutamyl-6-carboxy-L-lysyl-D-alanyl-D-alanine. ATP + UDP-N-acetylmuramoyl-L-alanyl-gamma-D-glutamyl-meso-2,6-diaminopimelate + D-Alanyl-D-alanine <=> ADP + Orthophosphate + UDP-N-acetylmuramoyl-L-alanyl-D-glutamyl-6-carboxy-L-lysyl-D-alanyl-D-alanine (R04617, EC 6.3.2.10). Catalysed by UDP-N-acetylmuramoyl-tripeptide--D-alanyl-D-alanine ligase: Tgr7_0765.
UDP-N-acetylmuramoyl-L-alanyl-D-glutamyl-6-carboxy-L-lysyl-D-alanyl-D-alanine + di-trans,poly-cis-Undecaprenyl phosphate => Undecaprenyl-diphospho-N-acetylmuramoyl-L-alanyl-D-glutamyl-meso-2,6-diaminopimeloyl-D-alanyl-D-alanine. UDP-N-acetylmuramoyl-L-alanyl-D-glutamyl-6-carboxy-L-lysyl-D-alanyl-D-alanine + di-trans,poly-cis-Undecaprenyl phosphate <=> UMP + Undecaprenyl-diphospho-N-acetylmuramoyl-L-alanyl-D-glutamyl-meso-2,6-diaminopimeloyl-D-alanyl-D-alanine (R05630, EC 2.7.8.13). Catalysed by phospho-N-acetylmuramoyl-pentapeptide-transferase: Tgr7_0766.
Undecaprenyl-diphospho-N-acetylmuramoyl-L-alanyl-D-glutamyl-meso-2,6-diaminopimeloyl-D-alanyl-D-alanine => Undecaprenyl-diphospho-N-acetylmuramoyl-(N-acetylglucosamine)-L-alanyl-D-glutamyl-meso-2,6-diaminopimeloyl-D-alanyl-D-alanine. Undecaprenyl-diphospho-N-acetylmuramoyl-L-alanyl-D-glutamyl-meso-2,6-diaminopimeloyl-D-alanyl-D-alanine + UDP-N-acetyl-alpha-D-glucosamine <=> Undecaprenyl-diphospho-N-acetylmuramoyl-(N-acetylglucosamine)-L-alanyl-D-glutamyl-meso-2,6-diaminopimeloyl-D-alanyl-D-alanine + UDP (R05032, EC 2.4.1.227). Catalysed by UDP-N-acetylglucosamine--N-acetylmuramyl-(pentapeptide) pyrophosphoryl-undecaprenol N-acetylglucosamine transferase: Tgr7_0769.
UDP-N-acetyl-3-(1-carboxyvinyl)-D-glucosamine => UDP-N-acetylmuramate. UDP-N-acetylmuramate + NADP+ <=> UDP-N-acetyl-3-(1-carboxyvinyl)-D-glucosamine + NADPH + H+ (R03192, EC 1.3.1.98). Catalysed by UDP-N-acetylmuramate dehydrogenase: Tgr7_0771.
D-Alanine <=> D-Alanyl-D-alanine. ATP + 2 D-Alanine <=> ADP + Orthophosphate + D-Alanyl-D-alanine (R01150, EC 6.3.2.4). Catalysed by D-alanine-D-alanine ligase: Tgr7_0772.
trans,trans-Farnesyl diphosphate => di-trans,poly-cis-Undecaprenyl diphosphate. trans,trans-Farnesyl diphosphate + 8 Isopentenyl diphosphate <=> di-trans,poly-cis-Undecaprenyl diphosphate + 8 Diphosphate (R06447, EC 2.5.1.31). Catalysed by undecaprenyl diphosphate synthase: Tgr7_1163.
di-trans,poly-cis-Undecaprenyl diphosphate => di-trans,poly-cis-Undecaprenyl phosphate. di-trans,poly-cis-Undecaprenyl diphosphate + H2O <=> di-trans,poly-cis-Undecaprenyl phosphate + Orthophosphate (R05627, EC 3.6.1.27). Catalysed by undecaprenyl-diphosphatase: Tgr7_0330; undecaprenyl-diphosphatase: Tgr7_2733.

## Other genes on the map
Tgr7_1815: monofunctional biosynthetic peptidoglycan transglycosylase [K03814; EC 2.4.99.28]
Tgr7_3022: Peptidoglycan glycosyltransferase [K05366; EC 2.4.99.28, 3.4.16.4]
Tgr7_1407: penicillin-binding protein 1B [K05365; EC 2.4.99.28, 3.4.16.4]
Tgr7_0768: cell division protein FtsW [K03588; EC 2.4.99.28]
Tgr7_2710: rod shape-determining protein RodA [K05837; EC 2.4.99.28]
Tgr7_2711: Peptidoglycan glycosyltransferase [K05515; EC 3.4.16.4]
Tgr7_0763: Peptidoglycan glycosyltransferase [K03587; EC 3.4.16.4]
Tgr7_2707: Serine-type D-Ala-D-Ala carboxypeptidase [K07258; EC 3.4.16.4]
Tgr7_1575: Serine-type D-Ala-D-Ala carboxypeptidase [K07259; EC 3.4.16.4, 3.4.21.-]
